One subsystem of EMBL GEMs Lactobacillus psittaci DSM 15354, a genome-scale metabolic model of Lactobacillus psittaci DSM 15354: 5 reactions and 5 genes.
The model file names no subsystems; reactions are grouped by the subsystem or pathway that their identifiers have in BiGG, VMH, KEGG or MetaCyc, so a group may be only a fragment of its pathway.

- Cys-Gly + H2O -> L-Cysteine + Glycine in the cytosol. Alanyl aminopeptidase (cys-gly) (EC 3.4.13.18), encoded by WP_027824911.1 or WP_027825466.1.
- L-Cysteine + H2O -> Hydrogen sulfide + Ammonium + Pyruvate in the cytosol. Cysteine Desulfhydrase (EC 4.4.1.8), encoded by WP_027825306.1.
- L-Cysteine -> L-Alanine + Sulfur in the cytosol. Cysteine desulfurase, encoded by WP_027825466.1.
- ATP + GTP + H2O + Sulfate -> Adenosine 5'-phosphosulfate + GDP + Phosphate + Diphosphate in the cytosol. Sulfate adenyltransferase (EC 2.7.7.4), encoded by WP_027825487.1.
- 5 H+ + 3 NADPH + Sulfite -> 3 H2O + Hydrogen sulfide + 3 NADP+ in the cytosol. Sulfite reductase  NADPH2 (EC 1.8.1.2), encoded by WP_027824791.1.

Subsystem: Cysteine Metabolism